# Complement and coagulation cascades - Felis catus (domestic cat)
KEGG pathway fca04610
Organism: Felis catus (domestic cat) (Eukaryotes > Animals > Mammals > Carnivora)
Genes are placed on KEGG's reference pathway by orthology. The organism may not use every step.
Class: Organismal Systems > Immune system

The complement system is a proteolytic cascade in blood plasma and a mediator of innate immunity, a nonspecific defense mechanism against pathogens. There are three pathways of complement activation: the classical pathway, the lectin pathway, and the alternative pathway. All of these pathways generate a crucial enzymatic activity that, in turn, generates the effector molecules of complement. The main consequences of complement activation are the opsonization of pathogens, the recruitment of inflammatory and immunocompetent cells, and the direct killing of pathogens. Blood coagulation is another series of proenzyme-to-serine protease conversions, culminating the formation of thrombin, the enzyme responsible for the conversion of soluble fibrinogen to the insoluble fibrin clot. Protease-activated receptors, such as those activated by thrombin, are members of G protein-coupled receptors and function as a mediator of innate immunity. The kallikrein-kinin system is an endogenous metabolic cascade, triggering of which results in the release of vasoactive kinins (bradykinin-related peptides). Kinin peptides are implicated in many physiological and pathological processes including the regulation of blood pressure and sodium homeostasis, inflammatory processes, and the cardioprotective effects of preconditioning.

Interactions and regulation (reference wiring, genes placed by orthology):
F7 activates Coagulation factor VIIa.
101088220 [C3]/101088468 [C3]/111557813 [C3] activates Complement C3(H2O).
The complex of Complement C3(H2O) + CFD activates Complement C3(H2O)/Complement factor Bb.
Complement C3(H2O)/Complement factor Bb activates 101088220 [C3]/101088468 [C3]/111557813 [C3].
101088220 [C3]/101088468 [C3]/111557813 [C3] activates Complement component 3b.
SERPINC1/SERPINA5 inhibits Coagulation factor IXa.
The complex of Coagulation factor IXa + Coagulation factor VIIIa activates F10.
F10 activates Coagulation factor Xa.
The complex of VWF + F8 activates Coagulation factor VIIIa.
SERPINC1/SERPING1 inhibits Coagulation factor XIa, Coagulation factor XIIa and Plasma kallikrein.
Coagulation factor XIIa activates F11 and KLKB1.
F11 activates Coagulation factor XIa.
Coagulation factor XIa activates F9.
F9 activates Coagulation factor IXa.
KLKB1 activates Plasma kallikrein.
Plasma kallikrein activates F12, KNG1 and PLG.
F12 activates Coagulation factor XIIa.
KNG1 activates Bradykinin.
Bradykinin activates 101082667 [BDKRB2].
PLG activates Plasmin.
Plasmin activates 101088220 [C3]/101088468 [C3]/111557813 [C3] and C5.
101088220 [C3]/101088468 [C3]/111557813 [C3] activates C3a anaphylatoxin.
C3a anaphylatoxin activates C3AR1.
C5 activates Complement component 5b and C5a anaphylatoxin.
C5a anaphylatoxin activates C5AR1.
SERPING1 inhibits C1QA group (C1QA, C1QB, C1QC, C1R, C1S) and the complex of MBL1 + MASP1/MASP2.
C1QA group activates 101094346 [C4] and C2.
101094346 [C4] activates Complement component 4b/Complement component 2a.
Complement component 4b/Complement component 2a activates 101088220 [C3]/101088468 [C3]/111557813 [C3].
C2 activates Complement component 4b/Complement component 2a.
The complex of MBL1 + MASP1/MASP2 activates 101094346 [C4] and C2.
CFD activates the complex of Complement C3(H2O) + CFB.
TFPI inhibits Coagulation factor VIIa and Coagulation factor Xa.
The complex of F3 + Coagulation factor VIIa activates F10.
The complex of Coagulation factor Xa + Coagulation factor Va activates F2.
F2 activates Thrombin.
Thrombin activates FGA/FGB/FGG, F13A1/F13B, F2R, F2RL2/F2RL3, CPB2, 101088220 [C3]/101088468 [C3]/111557813 [C3] and C5.
F13A1/F13B activates Coagulation factor XIIIa.
CPB2 inhibits Plasmin.
FGA/FGB/FGG activates Fibrin.
F5 activates Coagulation factor Va.
SERPINA5 inhibits APC.
APC inhibits SERPINE1 group (SERPINE1, SERPINB2, SERPINA5, SERPINE2).
APC activates F2R.
SERPINE1 group inhibits PLAT and PLAU.
PLAU activates PLG and PLAUR.
PLAT activates PLG.
The complex of Complement component 3b + CFD activates Complement component 3b/Complement factor Bb.
Complement component 3b/Complement factor Bb activates 101088220 [C3]/101088468 [C3]/111557813 [C3].
CFD activates the complex of Complement component 3b + CFB.
CFHR5/101085428 [CFHR1_2_3] inhibits 101089505 [CFH]/102900754 [CFH]/123382726 [CFH].
SERPINC1/SERPINA5 inhibits Coagulation factor Xa.
The complex of Thrombin + THBD + PROCR activates PROC.
PROC activates APC.
The complex of APC + PROS1 inhibits Coagulation factor Va and Coagulation factor VIIIa.
A2M inhibits PLAU.
SERPING1/101080897 [SERPINA1] inhibits PLAU.
The complex of C4BPA group (C4BPA, C4BPB, 101094152 [CD46], 102899273 [CD46]) + CFI activates Complement component 4b.
Complement component 4b/Complement component 2a/Complement component 3b activates C5.
Complement component 3b/Complement factor Bb activates C5.
The complex of CFI + CR1L group (CR1L, 101089505 [CFH], 102900754 [CFH], 123382726 [CFH], 101094152 [CD46], 102899273 [CD46]) activates Complement component 3b.
Complement component 3b activates VSIG4 and CR1L.
SERPINC1 group (SERPINC1, SERPINA5, SERPIND1, SERPINE2) inhibits Thrombin.
A2M inhibits Thrombin.
A2M inhibits Plasmin.
SERPINF2 group (SERPINF2, SERPINE2, SERPING1, 101080897 [SERPINA1]) inhibits Plasmin.
CD59 inhibits Complement component 5b.
The complex of CFI + CR1L activates Complement iC3b.
Complement iC3b activates VSIG4, CR1L, CR2, ITGAM/ITGB2 and ITGAX/ITGB2.
Complement component 3d activates CR2.
CLU inhibits Complement component 5b.
VTN inhibits the complex of C6 group (C6, C7, C8A, C8B, C8G, C9) + Complement component 5b.

Genes:
THBD (100049012): thrombomodulin [K03907]
SERPINE1 (100127105): plasminogen activator inhibitor 1 [K03982]
F12 (100313488): coagulation factor XII precursor [K01328; EC 3.4.21.38]
A2M (101080460): alpha-2-macroglobulin [K03910]
F13A1 (101080534): coagulation factor XIII A chain isoform X2 [K03917; EC 2.3.2.13]
101080897: alpha-1-antitrypsin [K03984]
F2RL3 (101081027): proteinase-activated receptor 4 isoform X1 [K04236]
VSIG4 (101081119): V-set and immunoglobulin domain-containing protein 4 isoform X1 [K19822]
SERPINA5 (101081903): plasma serine protease inhibitor isoform X2 [K03913]
CPB2 (101082116): carboxypeptidase B2 [K01300; EC 3.4.17.20]
F3 (101082330): tissue factor [K03901]
101082667: B2 bradykinin receptor isoform X1 [K03916]
PROCR (101082897): endothelial protein C receptor [K06557]
SERPINE2 (101084306): glia-derived nexin [K16643]
F5 (101085264): coagulation factor V [K03902]
SERPINB2 (101085412): plasminogen activator inhibitor 2 [K19821]
101085428: complement factor H-related protein 1/2/3 [K23815]
PROS1 (101085823): vitamin K-dependent protein S isoform X2 [K03908]
SERPIND1 (101085836): heparin cofactor 2 [K03912]
CFI (101086649): complement factor I isoform X1 [K01333; EC 3.4.21.45]
ITGB2 (101087258): integrin beta-2 [K06464]
SERPING1 (101087683): plasma protease C1 inhibitor [K04001]
ITGAX (101087698): integrin alpha-X [K06462]
ITGAM (101087957): integrin alpha-M isoform X4 [K06461]
101088220: complement C3-like [K03990]
101088468: complement C3-like [K03990]
C1S (101088676): complement C1s subcomponent [K01331; EC 3.4.21.42]
C1R (101088940): complement C1r subcomponent isoform X1 [K01330; EC 3.4.21.41]
101089505: complement factor H [K04004]
C5 (101090401): complement C5 [K03994]
F2 (101090463): prothrombin [K01313; EC 3.4.21.5]
F7 (101090581): coagulation factor VII [K01320; EC 3.4.21.21]
PLAUR (101091240): urokinase plasminogen activator surface receptor isoform X1 [K03985]
CFHR5 (101091337): complement factor H-related protein 5 [K23817]
F13B (101091588): coagulation factor XIII B chain isoform X1 [K03906]
CD59 (101092210): CD59 glycoprotein [K04008]
C2 (101092434): complement C2 isoform X3 [K01332; EC 3.4.21.43]
FGG (101092680): fibrinogen gamma chain [K03905]
F8 (101092751): coagulation factor VIII isoform X1 [K03899]
CLU (101092846): clusterin [K17252]
FGA (101092934): fibrinogen alpha chain [K03903]
CFB (101093018): complement factor B [K01335; EC 3.4.21.47]
CFD (101093500): complement factor D [K01334; EC 3.4.21.46]
SERPINC1 (101093983): antithrombin-III [K03911]
KLKB1 (101094092): plasma kallikrein isoform X3 [K01324; EC 3.4.21.34]
101094152: membrane cofactor protein isoform X1 [K04007]
F11 (101094340): coagulation factor XI isoform X1 [K01323; EC 3.4.21.27]
101094346: complement C4-A [K03989]
CR2 (101094393): complement receptor type 2 isoform X1 [K04012]
C7 (101094482): complement component C7 isoform X2 [K03996]
CD55 (101094644): complement decay-accelerating factor isoform X1 [K04006]
C1QC (101094773): complement C1q subcomponent subunit C [K03988]
C4BPA (101094897): complement component 4 binding protein alpha [K04002]
C4BPB (101095148): C4b-binding protein beta chain isoform X1 [K04003]
C6 (101095155): LOW QUALITY PROTEIN: complement component C6 [K03995]
PLG (101095261): plasminogen [K01315; EC 3.4.21.7]
C1QA (101096082): complement C1q subcomponent subunit A [K03986]
PROC (101096161): vitamin K-dependent protein C isoform X4 [K01344; EC 3.4.21.69]
C1QB (101096331): complement C1q subcomponent subunit B [K03987]
C8A (101096500): complement component C8 alpha chain [K03997]
C9 (101096948): complement component C9 [K04000]
MASP1 (101097166): mannan-binding lectin serine protease 1 isoform X1 [K03992; EC 3.4.21.-]
F10 (101098029): coagulation factor X [K01314; EC 3.4.21.6]
PLAU (101098338): urokinase-type plasminogen activator [K01348; EC 3.4.21.73]
C5AR1 (101098593): C5a anaphylatoxin chemotactic receptor 1 isoform X1 [K04010]
TFPI (101098813): tissue factor pathway inhibitor [K03909]
C8G (101098834): complement component C8 gamma chain isoform X2 [K03999]
KNG1 (101099143): kininogen-1 isoform X1 [K03898]
C8B (101099229): complement component C8 beta chain isoform X1 [K03998]
C3AR1 (101099383): C3a anaphylatoxin chemotactic receptor [K04009]
MASP2 (101099568): mannan-binding lectin serine protease 2 isoform X1 [K03993; EC 3.4.21.104]
FGB (101099632): fibrinogen beta chain [K03904]
SERPINF2 (101100166): alpha-2-antiplasmin isoform X2 [K03983]
PLAT (101100299): tissue-type plasminogen activator [K01343; EC 3.4.21.68]
F2RL2 (101100615): proteinase-activated receptor 3 isoform X2 [K04235]
VTN (101100765): vitronectin [K06251]
MBL1 (101100840): mannose-binding protein C [K03991]
F2R (101100861): proteinase-activated receptor 1 [K03914]
102899273: membrane cofactor protein-like [K04007]
CR1L (102899461): complement component receptor 1-like protein isoform X2 [K04011]
102900754: complement factor H [K04004]
111557813: complement C3-like [K03990]
123382726: complement factor H [K04004]
VWF (493760): von Willebrand factor precursor [K03900]
F9 (493973): coagulation factor IX precursor [K01321; EC 3.4.21.22]

Compounds on the reference map, across all species:
Fibrin; Bradykinin; Plasmin; Thrombin; Coagulation factor Xa; Plasma kallikrein; C3a anaphylatoxin; Coagulation factor IXa; Coagulation factor XIa; Coagulation factor VIIa; Coagulation factor XIIa; Coagulation factor Va; Coagulation factor VIIIa; C5a anaphylatoxin; Complement component 2a; Complement component 2b; Complement component 3b; Complement component 3f; Complement iC3b; Complement component 3dg; Complement component 3c; Complement component 3d; Complement C3(H2O); Complement factor Bb; Complement component 4a; Complement component 4b; Complement component 4c; Complement component 4d; Complement component 5b; Coagulation factor XIIIa; APC

Related pathways:
Platelet activation; B cell receptor signaling pathway; Inflammatory mediator regulation of TRP channels

References:
Bajic G et al. Complement activation, regulation, and molecular basis for complement-related diseases. EMBO J 34:2735-57 (2015) doi:10.15252/embj.201591881
Mathern DR and Heeger PS. Molecules Great and Small: The Complement System. Clin J Am Soc Nephrol 10:1636-50 (2015) doi:10.2215/CJN.06230614
Merle NS et al. Complement System Part I - Molecular Mechanisms of Activation and Regulation. Front Immunol 6:262 (2015) doi:10.3389/fimmu.2015.00262
Oikonomopoulou K et al. Interactions between coagulation and complement--their role in inflammation. Semin Immunopathol 34:151-65 (2012) doi:10.1007/s00281-011-0280-x
Kurosawa S and Stearns-Kurosawa DJ. Complement, thrombotic microangiopathy and disseminated intravascular coagulation. J Intensive Care 2:65 (2014) doi:10.1186/s40560-014-0061-4
Hillmeister P and Persson PB. The Kallikrein-Kinin system. Acta Physiol (Oxf) 206:215-9 (2012) doi:10.1111/apha.12007
Rau JC et al. Serpins in thrombosis, hemostasis and fibrinolysis. J Thromb Haemost 5 Suppl 1:102-15 (2007) doi:10.1111/j.1538-7836.2007.02516.x
Crooks MG and Hart SP. Coagulation and anticoagulation in idiopathic pulmonary fibrosis. Eur Respir Rev 24:392-9 (2015) doi:10.1183/16000617.00008414
Christiaans SC et al. Protein C and acute inflammation: a clinical and biological perspective. Am J Physiol Lung Cell Mol Physiol 305:L455-66 (2013) doi:10.1152/ajplung.00093.2013
Alberelli MA and De Candia E. Functional role of protease activated receptors in vascular biology. Vascul Pharmacol 62:72-81 (2014) doi:10.1016/j.vph.2014.06.001
Smith HW and Marshall CJ. Regulation of cell signalling by uPAR. Nat Rev Mol Cell Biol 11:23-36 (2010) doi:10.1038/nrm2821
Ricklin D and Lambris JD. Complement in immune and inflammatory disorders: pathophysiological mechanisms. J Immunol 190:3831-8 (2013) doi:10.4049/jimmunol.1203487
Ricklin D and Lambris JD. Complement in immune and inflammatory disorders: therapeutic interventions. J Immunol 190:3839-47 (2013) doi:10.4049/jimmunol.1203200
Loof TG et al. The role of coagulation/fibrinolysis during Streptococcus pyogenes infection. Front Cell Infect Microbiol 4:128 (2014) doi:10.3389/fcimb.2014.00128
Jozsi M et al. Factor H-related proteins determine complement-activating surfaces. Trends Immunol 36:374-84 (2015) doi:10.1016/j.it.2015.04.008
